Organism: Luteibacter yeojuensis. Proteins placed by automatic annotation (unreviewed entries).

Other members. Genes: efp (VI08_19725, A0A0F3K2B2), efp (HBF32_07410, A0A7X5TQ94)

Pathway: polypeptide chain elongation (protein biosynthesis) in Luteibacter yeojuensis.
